Glycerophospholipid metabolism - Iamia sp. SCSIO 61187
KEGG pathway iam00564
Organism: Iamia sp. SCSIO 61187 (Prokaryotes > Bacteria > Actinomycetota > Iamia)
The steps and any description are KEGG's general ones. This genome's genes are matched to them by orthology.
Class: Metabolism > Lipid metabolism

Reactions:
* sn-Glycero-3-phosphocholine => sn-Glycerol 3-phosphate + Choline. sn-Glycero-3-phosphocholine + H2O <=> Choline + sn-Glycerol 3-phosphate (R01030, EC 3.1.4.46). Catalysed by glycerophosphoryl diester phosphodiesterase: HC251_03125, HC251_10725, HC251_11060, HC251_16235.
* sn-Glycerol 3-phosphate <=> Glycerone phosphate. sn-Glycerol 3-phosphate + NAD+ <=> Glycerone phosphate + NADH + H+ (R00842, EC 1.1.1.94). Catalysed by glycerol-3-phosphate dehydrogenase (NAD(P)+): HC251_05915.
* 1-Acyl-sn-glycerol 3-phosphate => Phosphatidate. Phosphatidate + CoA <=> 1-Acyl-sn-glycerol 3-phosphate + Acyl-CoA (R02241, EC 2.3.1.51). Catalysed by 1-acyl-sn-glycerol-3-phosphate acyltransferase: HC251_10680, HC251_13960.
* sn-Glycerol 3-phosphate <=> Glycerone phosphate. sn-Glycerol 3-phosphate + NADP+ <=> Glycerone phosphate + NADPH + H+ (R00844, EC 1.1.1.94). Catalysed by glycerol-3-phosphate dehydrogenase (NAD(P)+): HC251_05915.
* sn-Glycerol 3-phosphate <=> Glycerone phosphate. sn-Glycerol 3-phosphate + FAD <=> Glycerone phosphate + FADH2 (R00848, EC 1.1.5.3). Catalysed by glycerol-3-phosphate dehydrogenase: HC251_15790.
* sn-Glycero-3-phosphoethanolamine => Ethanolamine + sn-Glycerol 3-phosphate. sn-Glycero-3-phosphoethanolamine + H2O <=> Ethanolamine + sn-Glycerol 3-phosphate (R01470, EC 3.1.4.46). Catalysed by glycerophosphoryl diester phosphodiesterase: HC251_03125, HC251_10725, HC251_11060, HC251_16235.
* CDP-diacylglycerol => Phosphatidylglycerophosphate. CDP-diacylglycerol + sn-Glycerol 3-phosphate <=> CMP + Phosphatidylglycerophosphate (R01801, EC 2.7.8.5). Catalysed by CDP-diacylglycerol---glycerol-3-phosphate 3-phosphatidyltransferase: HC251_13135.
* CDP-diacylglycerol + Phosphatidylglycerol => Cardiolipin. Phosphatidylglycerol + CDP-diacylglycerol <=> Cardiolipin + CMP (R02030, EC 2.7.8.41). Catalysed by cardiolipin synthase (CMP-forming): HC251_11270.
